XMP biosynthesis via de novo pathway in Paenibacillus terrae

Class: Purine metabolism. Proteins placed by automatic annotation (unreviewed entries).

Sub-pathway: XMP from IMP
Step 1 of 1: IMP dehydrogenase (EC 1.1.1.205). Genes: guaB (QD47_14600, A0A0D7X0V0)
  IMP + NAD(+) + H2O = XMP + NADH + H(+) [RHEA:11708]
